EMBL GEMs Knoellia subterranea KCTC 19937: Central Metabolism
Organism: Knoellia subterranea KCTC 19937
3 reactions and 8 genes.
The model file names no subsystems; reactions are grouped by the subsystem or pathway that their identifiers have in BiGG, VMH, KEGG or MetaCyc, so a group may be only a fragment of its pathway.

reaction | equation | compartment | EC | gene rule | PMID
INS2D: Inositol 2-dehydrogenase | Myo-Inositol + NAD+ -> H+ + NADH + 2-Inosose | cytosol | 1.1.1.18 | WP_035904101.1 or WP_052112050.1 or WP_084764051.1 | -
OCOAT1: 3-oxoacid CoA-transferase (Succinyl-CoA: acetoacetate) | Acetoacetate + Succinyl-CoA -> Acetoacetyl-CoA + Succinate | cytosol | 2.8.3.5 | WP_035905834.1 and WP_035905835.1 | -
FRD2rpp: Fumarate reductase / succinate dehydrogenase (irreversible) (periplasmic, membrane potential dissipating) | Menaquinone 8 [cytosol] + Succinate [cytosol] + 2 H+ [periplasm] -> Fumarate [cytosol] + 2 H+ [cytosol] + Menaquinol 8 [cytosol] | several | - | WP_035906759.1 and WP_035906762.1 and WP_035906834.1 | -

Genes: WP_035906759.1, WP_035906762.1, WP_035906834.1, WP_035904101.1, WP_052112050.1, WP_084764051.1, WP_035905834.1, WP_035905835.1